463014.3 (emmamglass/ProbioticsAndWomensHealth): Fluorobenzoate degradation
Organism: Bordetella flabilis
10 reactions and 10 genes.
The model file names no subsystems; reactions are grouped by the subsystem or pathway that their identifiers have in BiGG, VMH, KEGG or MetaCyc, so a group may be only a fragment of its pathway.
The model names genes by KEGG entries, such as bfz:BAU07_03790. These are probably homologs, not this organism's own genes.

- 2-Bromomaleylacetate + NADH ⇌ NAD + HBr + Maleylacetate in the cytosol. 2-maleylacetate:NAD+ oxidoreductase (EC 1.3.1.32), encoded by bfz:BAU07_03790 or bfz:BAU07_00060 or bfz:BAU07_13495.
- 5-Fluoromuconolactone + H2O ⇌ F- + 2 H+ + Maleylacetate in the cytosol. 5-fluoromuconolactone lactonohydrolase (EC 3.1.1.45), encoded by llu:AKJ09_01258 or bfz:BAU07_21910 or bfz:BAU07_08865 or psyr:N018_14605.
- 4-Fluoromuconolactone + H2O ⇌ 2 H+ + F- + Maleylacetate in the cytosol. 4-fluoromuconolactone lactonohydrolase (EC 3.1.1.45), encoded by llu:AKJ09_01258 or bfz:BAU07_21910 or bfz:BAU07_08865 or psyr:N018_14605.
- 4-Fluorobenzoate + NADH + O2 + H+ ⇌ 4-Fluorocyclohexadiene-cis,cis-1,2-diol-1-carboxylate + NAD in the cytosol. 4-fluorobenzoate,NADH:oxygen oxidoreductase (1,2-hydroxylating) (EC 1.14.12.10), encoded by hoh:Hoch_5279 or dlu:A6035_05575.
- 2-Fluorobenzoate + NADH + O2 + H+ ⇌ 2-Fluorocyclohexadiene-cis,cis-1,2-diol-1-carboxylate + NAD in the cytosol. 2-fluorobenzoate,NADH:oxygen oxidoreductase (1,2-hydroxylating) (EC 1.14.12.10), encoded by hoh:Hoch_5279 or dlu:A6035_05575.
- 3-Fluorobenzoate + NADH + O2 + H+ ⇌ 3-Fluorocyclohexadiene-cis,cis-1,2-diol-1-carboxylate + NAD in the cytosol. 3-fluorobenzoate,NADH:oxygen oxidoreductase (1,2-hydroxylating) (EC 1.14.12.10), encoded by hoh:Hoch_5279 or dlu:A6035_05575.
- NADH + O2 + H+ + 2-Fluorobenzoate ⇌ 6-Fluorocyclohexadiene-cis,cis-1,2-diol-1-carboxylate + NAD in the cytosol. 2-fluorobenzoate,NADH:oxygen oxidoreductase (1,2-hydroxylating) (EC 1.14.12.10), encoded by hoh:Hoch_5279 or dlu:A6035_05575.
- NADH + O2 + H+ + 3-Fluorobenzoate ⇌ 5-Fluorocyclohexadiene-cis,cis-1,2-diol-1-carboxylate + NAD in the cytosol. 3-fluorobenzoate,NADH:oxygen oxidoreductase (1,2-hydroxylating) (EC 1.14.12.10), encoded by hoh:Hoch_5279 or dlu:A6035_05575.
- 3-Fluorocatechol + O2 ⇌ 2-Fluoro-cis,cis-muconate + 2 H+ in the cytosol. 3-fluorocatechol:oxygen 1,2-oxidoreductase (EC 1.13.11.1), encoded by bfz:BAU07_04270.
- 4-Fluorocatechol + O2 ⇌ 3-Fluoro-cis,cis-muconate + 2 H+ in the cytosol. 4-fluorocatechol:oxygen 1,2-oxidoreductase (EC 1.13.11.1), encoded by bfz:BAU07_04270.